Organism: Malus domestica
Source: MapMan bin assignment (PLAZA 5.0)

Genes assigned to this bin (24):
MD05G1055800, MD15G1092500, MD07G1173900, MD15G1206700, MD13G1159000, MD12G1208800, MD17G1185900, MD02G1078700, MD01G1108000, MD15G1060100, MD15G1249700, MD02G1146800, MD09G1205600, MD16G1159200, MD16G1234700, MD03G1119800, MD16G1234900, MD11G1137400, MD16G1234800, MD15G1260900, MD10G1064300, MD08G1113200, MD08G1061600, MD07G1112200

MapMan bin: RNA biosynthesis > transcriptional regulation > C2C2 transcription factor superfamily > GATA trancription factor families > transcription factor (A/B-GATA)
Identifier: 15.5.1.3.1
Parent bin: RNA biosynthesis > transcriptional regulation > C2C2 transcription factor superfamily > GATA trancription factor families
